CFTR
Organism: Homo sapiens
Evidence: text mining, prediction, high-throughput screens or automatic expansion of pathway diagrams; not curated as such by hand
Identifier: P13569
Protein name: Cystic fibrosis transmembrane conductance regulator

Text-mined or predicted regulation:
1. ATM (Serine-protein kinase ATM) acts on CFTR [NetworKIN; PMID 17570479]
2. MBTPS1 (Membrane-bound transcription factor site-1 protease) acts on CFTR [Sparser; PMID 26079370]
3. ROCK1 (Rho-associated protein kinase 1) acts on CFTR [NetworKIN; PMID 17570479]
4. RPS6KA3 (Ribosomal protein S6 kinase alpha-3) acts on CFTR [NetworKIN; PMID 17570479]
5. WNK4 (Serine/threonine-protein kinase WNK4) acts on CFTR [RLIMS-P; PMID 21807898]
6. DNMT1 (DNA (cytosine-5)-methyltransferase 1) induces transcription of CFTR [ExTRI; PMID 10417323, 1375221]
7. CEBPB (CCAAT/enhancer-binding protein beta) induces transcription of CFTR [ExTRI; PMID 23560079]
8. CEBPG (CCAAT/enhancer-binding protein gamma) induces transcription of CFTR [ExTRI; PMID 7499410]
9. HIF1A (Hypoxia-inducible factor 1-alpha) induces transcription of CFTR [ExTRI; PMID 18779379]
10. HNF1B (Hepatocyte nuclear factor 1-beta) induces transcription of CFTR [ExTRI, ReMap, DoRothEA confidence D; PMID 21703267]
11. KAT7 (Histone acetyltransferase KAT7) induces transcription of CFTR [ExTRI; PMID 10075672]
12. TBP (TATA-box-binding protein) induces transcription of CFTR [ExTRI; PMID 9632758]
13. TCF4 (Transcription factor 4) induces transcription of CFTR [GEREDB, ReMap, DoRothEA confidence D; PMID 17848139]
14. USF1 (Upstream stimulatory factor 1) induces transcription of CFTR [ExTRI; PMID 17678620]
15. Transcription factors without a cited paper, each regulates transcription of CFTR: CREB1 [RegNetwork, TRED, DoRothEA confidence D]; E2F1, FOS, GATA3, MITF, TP53 [PAZAR, DoRothEA confidence D]; ELF3 [ARACNe-GTEx, ReMap, DoRothEA confidence C]; GATA6, HOXB13, NFE2L1, SOX10, ZNF217 [ReMap, DoRothEA confidence D]; TFAP2C [ARACNe-GTEx, PAZAR, DoRothEA confidence D]
16. Phosphorylation at Tyr512 by WNK4 [RLIMS-P; PMID 21807898]
17. Phosphorylation at Tyr515 by LYN [RLIMS-P; PMID 24178769]
18. Phosphorylation at Ser660 by RPS6KA3 [KEA; PMID 17570479]
19. Phosphorylation at Ser700 by RPS6KA3 [KEA; PMID 17570479]
20. Phosphorylation at Ser737 by MBTPS1 [Sparser; PMID 26079370]; ROCK1 [KEA; PMID 17570479]; RPS6KA3 [KEA; PMID 17570479]
21. Phosphorylation at Ser768 by RPS6KA3 [KEA; PMID 17570479]; PRKCA [PhosphoNetworks]
22. Phosphorylation at Ser813 by ATM [KEA; PMID 17570479]; PRKDC [KEA; PMID 17570479]; RPS6KA3 [KEA; PMID 17570479]